MapMan bin: Protein biosynthesis > ribosome biogenesis > large ribosomal subunit (LSU) > LSU processome > pre-60S ribosomal subunit nuclear assembly > PES-BOP1-WDR12 (PeBoW) complex
Species: Oryza brachyantha
Database: MapMan bin assignment (PLAZA 5.0)
Identifier: 17.1.2.2.1.10
Parent bin: Protein biosynthesis > ribosome biogenesis > large ribosomal subunit (LSU) > LSU processome > pre-60S ribosomal subunit nuclear assembly
Child terms with annotated genes: Protein biosynthesis > ribosome biogenesis > large ribosomal subunit (LSU) > LSU processome > pre-60S ribosomal subunit nuclear assembly > PES-BOP1-WDR12 (PeBoW) complex > component PES (1); Protein biosynthesis > ribosome biogenesis > large ribosomal subunit (LSU) > LSU processome > pre-60S ribosomal subunit nuclear assembly > PES-BOP1-WDR12 (PeBoW) complex > component BOP1 (1); Protein biosynthesis > ribosome biogenesis > large ribosomal subunit (LSU) > LSU processome > pre-60S ribosomal subunit nuclear assembly > PES-BOP1-WDR12 (PeBoW) complex > component WDR12 (1)

Protein biosynthesis > ribosome biogenesis > large ribosomal subunit (LSU) > LSU processome > pre-60S ribosomal subunit nuclear assembly > PES-BOP1-WDR12 (PeBoW) complex > component PES (1):
LOC102706741

Protein biosynthesis > ribosome biogenesis > large ribosomal subunit (LSU) > LSU processome > pre-60S ribosomal subunit nuclear assembly > PES-BOP1-WDR12 (PeBoW) complex > component BOP1 (1):
LOC102722233

Protein biosynthesis > ribosome biogenesis > large ribosomal subunit (LSU) > LSU processome > pre-60S ribosomal subunit nuclear assembly > PES-BOP1-WDR12 (PeBoW) complex > component WDR12 (1):
OB07G26770
